Riboflavin biosynthesis in Hassallia byssoidea VB512170

Class: Cofactor biosynthesis. Proteins placed by automatic annotation (unreviewed entries).

Sub-pathway: 2-hydroxy-3-oxobutyl phosphate from D-ribulose 5-phosphate
Step 1 of 1: 3,4-dihydroxy-2-butanone-4-phosphate synthase (EC 4.1.99.12); GTP cyclohydrolase II (EC 3.5.4.25). Genes: ribA (PI95_021815, A0A846HF89)
  D-ribulose 5-phosphate = (2S)-2-hydroxy-3-oxobutyl phosphate + formate + H(+) [RHEA:18457]
  GTP + 4 H2O = 2,5-diamino-6-hydroxy-4-(5-phosphoribosylamino)-pyrimidine + formate + 2 phosphate + 3 H(+) [RHEA:23704]

Sub-pathway: 5-amino-6-(D-ribitylamino)uracil from GTP
Step 2 of 4: diaminohydroxyphosphoribosylaminopyrimidine deaminase (EC 3.5.4.26); 5-amino-6-(5-phosphoribosylamino)uracil reductase (EC 1.1.1.193). Genes: ribD (PI95_028915, A0A846HG00)
  2,5-diamino-6-hydroxy-4-(5-phosphoribosylamino)-pyrimidine + H2O + H(+) = 5-amino-6-(5-phospho-D-ribosylamino)uracil + NH4(+) [RHEA:21868]
  5-amino-6-(5-phospho-D-ribitylamino)uracil + NADP(+) = 5-amino-6-(5-phospho-D-ribosylamino)uracil + NADPH + H(+) [RHEA:17845]

Sub-pathway: riboflavin from 2-hydroxy-3-oxobutyl phosphate and 5-amino-6-(D-ribitylamino)uracil
Step 1 of 2: 6,7-dimethyl-8-ribityllumazine synthase (EC 2.5.1.78). Genes: ribH (PI95_007385, A0A846H781)
  (2S)-2-hydroxy-3-oxobutyl phosphate + 5-amino-6-(D-ribitylamino)uracil = 6,7-dimethyl-8-(1-D-ribityl)lumazine + phosphate + 2 H2O + H(+) [RHEA:26152]

Not placed at a step:
Other members. Genes: PI95_013625 (A0A846H8E8)
